Cellular respiration > oxidative phosphorylation > cytochrome c oxidase complex > accessory assembly components > metallochaperone component HCC/SCO1
Malus domestica, MapMan bin assignment (PLAZA 5.0)

Identifier: 2.4.5.2.9
Parent bin: Cellular respiration > oxidative phosphorylation > cytochrome c oxidase complex > accessory assembly components

Genes assigned to this bin (3):
- MD00G1061600
- MD01G1027600
- MD12G1171700
